One subsystem of EMBL GEMs Thioclava atlantica 13D2W 2, a genome-scale metabolic model of Thioclava atlantica 13D2W 2: 3 reactions and 4 genes.
The model file names no subsystems; reactions are grouped by the subsystem or pathway that their identifiers have in BiGG, VMH, KEGG or MetaCyc, so a group may be only a fragment of its pathway.

1. C180SN
   Acetoacetyl-ACP + 23 H+ + 7 Malonyl-[acyl-carrier protein] + 16 NADPH → 7 Acyl carrier protein + 7 CO2 + 8 H2O + 16 NADP+ + Octadecanoyl-ACP (n-C18:0ACP)  (cytosol)
   Genes: WP_038144659.1 and WP_038145231.1 and WP_038146087.1 and WP_038148402.1

2. Fatty acid biosynthesis (n-C20:0)
   3 H+ + Malonyl-[acyl-carrier protein] + 2 NADPH + Octadecanoyl-ACP (n-C18:0ACP) → Acyl carrier protein + CO2 + H2O + 2 NADP+ + Eicosanoyl-ACP (n-C20:0)  (cytosol)

3. KAS HP2
   2 H+ + Malonyl-[acyl-carrier protein] + NADPH + Palmitoyl-ACP (n-C16:0ACP) → (R)-3-Hydroxyoctadecanoyl-[acyl-carrier protein] + Acyl carrier protein + CO2 + NADP+  (cytosol)
   Genes: WP_038144659.1 and WP_038145231.1 and WP_038146087.1 and WP_038148402.1

Subsystem: Fatty acid synthesis